DTDP-L-rhamnose biosynthesis in Roseospirillum parvum

Class: Carbohydrate biosynthesis. Proteins placed by automatic annotation (unreviewed entries).

Member: dTDP-4-dehydrorhamnose reductase (EC 1.1.1.133). Genes: SAMN05421742_101105 (A0A1G7TWI4)
  dTDP-beta-L-rhamnose + NADP(+) = dTDP-4-dehydro-beta-L-rhamnose + NADPH + H(+) [RHEA:21796]
